Mismatch repair - Streptococcus ferus
KEGG pathway sfer03430
Organism: Streptococcus ferus (Prokaryotes > Bacteria > Bacilli > Streptococcus)
The steps and any description are KEGG's general ones. This genome's genes are matched to them by orthology.
Class: Genetic Information Processing > Replication and repair

DNA mismatch repair (MMR) is a highly conserved biological pathway that plays a key role in maintaining genomic stability. MMR corrects DNA mismatches generated during DNA replication, thereby preventing mutations from becoming permanent in dividing cells. MMR also suppresses homologous recombination and was recently shown to play a role in DNA damage signaling. Defects in MMR are associated with genome-wide instability, predisposition to certain types of cancer including HNPCC, resistance to certain chemotherapeutic agents, and abnormalities in meiosis and sterility in mammalian systems. The Escherichia coli MMR pathway has been extensively studied and is well characterized. In E. coli, the mismatch-activated MutS-MutL-ATP complex licenses MutH to incise the nearest unmethylated GATC sequence. UvrD and an exonuclease generate a gap. This gap is filled by pol III and DNA ligase. The GATC sites are then methylated by Dam. Several human MMR proteins have been identified based on their homology to E. coli MMR proteins. These include human homologs of MutS and MutL. Although E. coli MutS and MutL proteins are homodimers, human MutS and MutL homologs are heterodimers. The role of hemimethylated dGATC sites as a signal for strand discrimination is not conserved from E. coli to human. Human MMR is presumed to be nick-directed in vivo, and is thought to discriminate daughter and template strands using a strand-specific nick.

Genes:
* mutS (NCTC12278_01867): DNA mismatch repair protein MutS [K03555]
* mutS2 (NCTC12278_01641): DNA mismatch repair protein [K07456]
* mutL (NCTC12278_01863): DNA mismatch repair protein [K03572]
* pcrA (NCTC12278_00861): ATP-dependent DNA helicase [K03657; EC 5.6.2.4]
* NCTC12278_00086: uvrD, superfamily I DNA and RNA helicases [K03657; EC 5.6.2.4]
* xseA (NCTC12278_00539): exodeoxyribonuclease VII large subunit [K03601; EC 3.1.11.6]
* xseB (NCTC12278_00540): exodeoxyribonuclease VII small subunit [K03602; EC 3.1.11.6]
* recJ (NCTC12278_00708): single-stranded-DNA-specific exonuclease RecJ [K07462; EC 3.1.-.-]
* ssb_1 (NCTC12278_00323): single-stranded DNA-binding protein [K03111]
* ssb_2 (NCTC12278_01637): Single-stranded DNA-binding protein [K03111]
* dnaE (NCTC12278_00843): DNA polymerase III DnaE [K02337; EC 2.7.7.7]
* polC (NCTC12278_00175): DNA polymerase III subunit alpha [K03763; EC 2.7.7.7]
* dnaN (NCTC12278_00002): DNA polymerase III subunit beta [K02338; EC 2.7.7.7]
* dnaX_1 (NCTC12278_00616): DNA polymerase III subunits gamma and tau [K02343; EC 2.7.7.7]
* holA (NCTC12278_00577): DNA polymerase III subunit delta [K02340; EC 2.7.7.7]
* dnaX_2 (NCTC12278_01466): DNA polymerase III subunit delta' [K02341; EC 2.7.7.7]
* ligA (NCTC12278_00642): NAD-dependent DNA ligase LigA [K01972; EC 6.5.1.2]
* dpnM_2 (NCTC12278_00535): site-specific DNA-methyltransferase [K06223; EC 2.1.1.72]
* dpnM_1 (NCTC12278_00169): modification methylase [K06223; EC 2.1.1.72]
